# Peptidoglycan biosynthesis - Clostridium septicum
KEGG pathway csep00550
Organism: Clostridium septicum (Prokaryotes > Bacteria > Clostridia > Clostridium)
Genes are placed on KEGG's reference pathway by orthology. The organism may not use every step.
Class: Metabolism > Glycan biosynthesis and metabolism

## Reactions
- UDP-N-acetyl-alpha-D-glucosamine => UDP-N-acetyl-3-(1-carboxyvinyl)-D-glucosamine. Phosphoenolpyruvate + UDP-N-acetyl-alpha-D-glucosamine <=> UDP-N-acetyl-3-(1-carboxyvinyl)-D-glucosamine + Orthophosphate (R00660, EC 2.5.1.7). Catalysed by UDP-N-acetylglucosamine 1-carboxyvinyltransferase: CP523_07395, murA (CP523_10215).
- UDP-N-acetyl-3-(1-carboxyvinyl)-D-glucosamine => UDP-N-acetylmuramate. UDP-N-acetylmuramate + NAD+ <=> UDP-N-acetyl-3-(1-carboxyvinyl)-D-glucosamine + NADH + H+ (R03191, EC 1.3.1.98). Catalysed by UDP-N-acetylmuramate dehydrogenase: CP523_06405.
- UDP-N-acetylmuramate => UDP-N-acetylmuramoyl-L-alanine. ATP + UDP-N-acetylmuramate + L-Alanine <=> ADP + Orthophosphate + UDP-N-acetylmuramoyl-L-alanine (R03193, EC 6.3.2.8). Catalysed by UDP-N-acetylmuramate--alanine ligase: CP523_08480.
- UDP-N-acetylmuramoyl-L-alanine => UDP-N-acetylmuramoyl-L-alanyl-D-glutamate. ATP + UDP-N-acetylmuramoyl-L-alanine + D-Glutamate <=> ADP + Orthophosphate + UDP-N-acetylmuramoyl-L-alanyl-D-glutamate (R02783, EC 6.3.2.9). Catalysed by UDP-N-acetylmuramoylalanine--D-glutamate ligase: CP523_08680.
- UDP-N-acetylmuramoyl-L-alanyl-gamma-D-glutamyl-L-lysine + D-Alanyl-D-alanine => UDPMurNAc(oyl-L-Ala-D-gamma-Glu-L-Lys-D-Ala-D-Ala). ATP + UDP-N-acetylmuramoyl-L-alanyl-gamma-D-glutamyl-L-lysine + D-Alanyl-D-alanine <=> ADP + Orthophosphate + UDPMurNAc(oyl-L-Ala-D-gamma-Glu-L-Lys-D-Ala-D-Ala) (R04573, EC 6.3.2.10). Catalysed by UDP-N-acetylmuramoyl-tripeptide--D-alanyl-D-alanine ligase: CP523_14870.
- UDPMurNAc(oyl-L-Ala-D-gamma-Glu-L-Lys-D-Ala-D-Ala) + di-trans,poly-cis-Undecaprenyl phosphate => MurAc(oyl-L-Ala-D-gamma-Glu-L-Lys-D-Ala-D-Ala)-diphospho-undecaprenol. UDPMurNAc(oyl-L-Ala-D-gamma-Glu-L-Lys-D-Ala-D-Ala) + di-trans,poly-cis-Undecaprenyl phosphate <=> UMP + MurAc(oyl-L-Ala-D-gamma-Glu-L-Lys-D-Ala-D-Ala)-diphospho-undecaprenol (R05629, EC 2.7.8.13). Catalysed by phospho-N-acetylmuramoyl-pentapeptide-transferase: CP523_14875.
- MurAc(oyl-L-Ala-D-gamma-Glu-L-Lys-D-Ala-D-Ala)-diphospho-undecaprenol => Undecaprenyl-diphospho-N-acetylmuramoyl-(N-acetylglucosamine)-L-alanyl-gamma-D-glutamyl-L-lysyl-D-alanyl-D-alanine. MurAc(oyl-L-Ala-D-gamma-Glu-L-Lys-D-Ala-D-Ala)-diphospho-undecaprenol + UDP-N-acetyl-alpha-D-glucosamine <=> Undecaprenyl-diphospho-N-acetylmuramoyl-(N-acetylglucosamine)-L-alanyl-gamma-D-glutamyl-L-lysyl-D-alanyl-D-alanine + UDP (R05662, EC 2.4.1.227). Catalysed by UDP-N-acetylglucosamine--N-acetylmuramyl-(pentapeptide) pyrophosphoryl-undecaprenol N-acetylglucosamine transferase: CP523_02810.
- Undecaprenyl-diphospho-N-acetylmuramoyl-(N-acetylglucosamine)-L-alanyl-gamma-D-glutamyl-L-lysyl-D-alanyl-D-alanine => Undecaprenyl-diphospho-N-acetylmuramoyl-(N-acetylglucosamine)-L-alanyl-D-isoglutaminyl-L-lysyl-D-alanyl-D-alanine. ATP + Undecaprenyl-diphospho-N-acetylmuramoyl-(N-acetylglucosamine)-L-alanyl-gamma-D-glutamyl-L-lysyl-D-alanyl-D-alanine + Ammonia <=> ADP + Orthophosphate + Undecaprenyl-diphospho-N-acetylmuramoyl-(N-acetylglucosamine)-L-alanyl-D-isoglutaminyl-L-lysyl-D-alanyl-D-alanine (R05030, EC 6.3.5.13). Catalysed by lipid II isoglutaminyl synthase (glutamine-hydrolysing): CP523_13740; lipid II isoglutaminyl synthase (glutamine-hydrolysing): CP523_13745.
- UDP-N-acetylmuramoyl-L-alanyl-D-glutamate => UDP-N-acetylmuramoyl-L-alanyl-gamma-D-glutamyl-meso-2,6-diaminopimelate. ATP + UDP-N-acetylmuramoyl-L-alanyl-D-glutamate + meso-2,6-Diaminoheptanedioate <=> ADP + Orthophosphate + UDP-N-acetylmuramoyl-L-alanyl-gamma-D-glutamyl-meso-2,6-diaminopimelate (R02788, EC 6.3.2.13). Catalysed by UDP-N-acetylmuramoyl-L-alanyl-D-glutamate--2,6-diaminopimelate ligase: CP523_14865.
- UDP-N-acetylmuramoyl-L-alanyl-gamma-D-glutamyl-meso-2,6-diaminopimelate + D-Alanyl-D-alanine => UDP-N-acetylmuramoyl-L-alanyl-D-glutamyl-6-carboxy-L-lysyl-D-alanyl-D-alanine. ATP + UDP-N-acetylmuramoyl-L-alanyl-gamma-D-glutamyl-meso-2,6-diaminopimelate + D-Alanyl-D-alanine <=> ADP + Orthophosphate + UDP-N-acetylmuramoyl-L-alanyl-D-glutamyl-6-carboxy-L-lysyl-D-alanyl-D-alanine (R04617, EC 6.3.2.10). Catalysed by UDP-N-acetylmuramoyl-tripeptide--D-alanyl-D-alanine ligase: CP523_14870.
- UDP-N-acetylmuramoyl-L-alanyl-D-glutamyl-6-carboxy-L-lysyl-D-alanyl-D-alanine + di-trans,poly-cis-Undecaprenyl phosphate => Undecaprenyl-diphospho-N-acetylmuramoyl-L-alanyl-D-glutamyl-meso-2,6-diaminopimeloyl-D-alanyl-D-alanine. UDP-N-acetylmuramoyl-L-alanyl-D-glutamyl-6-carboxy-L-lysyl-D-alanyl-D-alanine + di-trans,poly-cis-Undecaprenyl phosphate <=> UMP + Undecaprenyl-diphospho-N-acetylmuramoyl-L-alanyl-D-glutamyl-meso-2,6-diaminopimeloyl-D-alanyl-D-alanine (R05630, EC 2.7.8.13). Catalysed by phospho-N-acetylmuramoyl-pentapeptide-transferase: CP523_14875.
- Undecaprenyl-diphospho-N-acetylmuramoyl-L-alanyl-D-glutamyl-meso-2,6-diaminopimeloyl-D-alanyl-D-alanine => Undecaprenyl-diphospho-N-acetylmuramoyl-(N-acetylglucosamine)-L-alanyl-D-glutamyl-meso-2,6-diaminopimeloyl-D-alanyl-D-alanine. Undecaprenyl-diphospho-N-acetylmuramoyl-L-alanyl-D-glutamyl-meso-2,6-diaminopimeloyl-D-alanyl-D-alanine + UDP-N-acetyl-alpha-D-glucosamine <=> Undecaprenyl-diphospho-N-acetylmuramoyl-(N-acetylglucosamine)-L-alanyl-D-glutamyl-meso-2,6-diaminopimeloyl-D-alanyl-D-alanine + UDP (R05032, EC 2.4.1.227). Catalysed by UDP-N-acetylglucosamine--N-acetylmuramyl-(pentapeptide) pyrophosphoryl-undecaprenol N-acetylglucosamine transferase: CP523_02810.
- UDP-N-acetyl-3-(1-carboxyvinyl)-D-glucosamine => UDP-N-acetylmuramate. UDP-N-acetylmuramate + NADP+ <=> UDP-N-acetyl-3-(1-carboxyvinyl)-D-glucosamine + NADPH + H+ (R03192, EC 1.3.1.98). Catalysed by UDP-N-acetylmuramate dehydrogenase: CP523_06405.
- D-Alanine <=> D-Alanyl-D-alanine. ATP + 2 D-Alanine <=> ADP + Orthophosphate + D-Alanyl-D-alanine (R01150, EC 6.3.2.4). Catalysed by D-alanine-D-alanine ligase: CP523_04045.
- trans,trans-Farnesyl diphosphate => di-trans,poly-cis-Undecaprenyl diphosphate. trans,trans-Farnesyl diphosphate + 8 Isopentenyl diphosphate <=> di-trans,poly-cis-Undecaprenyl diphosphate + 8 Diphosphate (R06447, EC 2.5.1.31). Catalysed by undecaprenyl diphosphate synthase: CP523_00725, CP523_03245.
- di-trans,poly-cis-Undecaprenyl diphosphate => di-trans,poly-cis-Undecaprenyl phosphate. di-trans,poly-cis-Undecaprenyl diphosphate + H2O <=> di-trans,poly-cis-Undecaprenyl phosphate + Orthophosphate (R05627, EC 3.6.1.27). Catalysed by undecaprenyl-diphosphatase: CP523_13910.

## Other genes on the map
- CP523_13985: peptidase [K05366; EC 2.4.99.28, 3.4.16.4]
- CP523_06425: FtsW/RodA/SpoVE family cell cycle protein [K03588; EC 2.4.99.28]
- CP523_14880: stage V sporulation protein E [K03588; EC 2.4.99.28]
- CP523_10615: rod shape-determining protein RodA [K05837; EC 2.4.99.28]
- CP523_01345: penicillin-binding protein [K05515; EC 3.4.16.4]
- CP523_14860: stage V sporulation protein D [K08384]
- CP523_06420: penicillin-binding protein [K05364]
- CP523_10695: D-alanyl-D-alanine carboxypeptidase [K07258; EC 3.4.16.4]
- CP523_15160: D-alanyl-D-alanine carboxypeptidase [K07258; EC 3.4.16.4]
- CP523_15190: D-alanyl-D-alanine carboxypeptidase [K07258; EC 3.4.16.4]
- CP523_14655: hypothetical protein [K07260; EC 3.4.17.14]
